DTTP biosynthesis in Acetobacter pasteurianus NBRC 3278

Class: Pyrimidine metabolism. Proteins placed by automatic annotation (unreviewed entries).

Member: thymidylate synthase (FAD) (EC 2.1.1.148). Genes: thyX (NBRC3278_2299, A0A401X630), thyX (NBRC3278_2916, A0A401X7U7)
  dUMP + (6R)-5,10-methylene-5,6,7,8-tetrahydrofolate + NADPH + H(+) = dTMP + (6S)-5,6,7,8-tetrahydrofolate + NADP(+) [RHEA:29043]
